A KEGG organism pathway
Organism: Sitophilus oryzae (rice weevil) (Eukaryotes > Animals > Insects > Coleoptera)
Genes are placed on KEGG's reference pathway by orthology. The organism may not use every step.

Interactions and regulation (reference wiring, genes placed by orthology)
115881774 [CSNK1E] phosphorylates per/115879660 [PER2].
per/115879660 [PER2] activates the complex of 115881774 [CSNK1E] + per/115879660 [PER2].
The complex of 115881774 [CSNK1E] + per/115879660 [PER2] changes state to the complex of 115881774 [CSNK1E] + per/115879660 [PER2].
The complex of 115881774 [CSNK1E] + per/115879660 [PER2] changes state to the complex of 115881774 [CSNK1E] + per/115879660 [PER2].
The complex of 115881774 [CSNK1E] + per/115879660 [PER2] inhibits cyc.
cyc induces expression of per/115879660 [PER2], cwo, vri and Pdp1.
Pdp1 induces expression of cyc.
vri represses expression of cyc.
The complex of 115883350 [LSM12] + 115883271 [ATXN2] + 115877098 [TYF] indirectly activates per/115879660 [PER2].

Genes
115881774: casein kinase I-like isoform X1 [K08960; EC 2.7.11.1]
115879660: LOW QUALITY PROTEIN: period circadian protein-like [K02633]
per (115891578): period circadian protein-like isoform X1 [K02633]
115883350: LSM12 homolog A-like [K23643]
115883271: ataxin-2 homolog isoform X1 [K23625]
115877098: uncharacterized protein LOC115877098 isoform X1 [K23644]
cyc (115890091): aryl hydrocarbon receptor nuclear translocator-like protein 1 isoform X1 [K02296]
cwo (115886538): transcription factor cwo isoform X1 [K27237]
vri (115876805): uncharacterized protein LOC115876805 isoform X1 [K12114]
Pdp1 (115880890): hepatic leukemia factor isoform X1 [K09057]
115874918: glycogen synthase kinase-3 beta-like isoform X1 [K03083; EC 2.7.11.26]

The pathway described above: Circadian rhythm - fly - Sitophilus oryzae (rice weevil)
KEGG pathway soy04711
Class: Organismal Systems > Environmental adaptation
